flavonol biosynthesis

Organism: Arabidopsis thaliana Ler
Source: LerCyc enzyme list, placed on PMN pathways by enzyme name (computationally predicted pathway/genome database)

Reaction steps:
1. (+)-dihydrokaempferol + NADPH + dioxygen => (+)-taxifolin + NADP+ + H2O (EC 1.14.13.21; RXN-525)
   enzyme: flavonoid 3'-monooxygenase, encoded by GENE-AXX17_AT3G56180, GENE-AXX17_AT1G00220, GENE-AXX17_AT2G44340, GENE-AXX17_ATUG02750, GENE-AXX17_AT5G07750
2. (+)-taxifolin + dioxygen + NADPH + H+ => (+)-dihydromyricetin + NADP+ + H2O (EC 1.14.13; RXN-13718)
   no enzyme is linked to this step in the database
3. (+)-dihydrokaempferol + 2 dioxygen + 2 NADPH + H+ => (+)-dihydromyricetin + 2 NADP+ + 2 H2O (EC 1.14.13.88; RXN-7782)
   no enzyme is linked to this step in the database
4. (+)-dihydromyricetin + 2-oxoglutarate + dioxygen => myricetin + succinate + CO2 + H2O (EC 1.14.20.6; RXN-8450)
   no enzyme is linked to this step in the database
   follows step 2
5. (+)-dihydrokaempferol + 2-oxoglutarate + dioxygen => kaempferol + succinate + CO2 + H2O + H+ (EC 1.14.11.23; RXN1F-93)
   enzyme: Flavonol synthase, encoded by GENE-AXX17_AT5G46540, GENE-AXX17_AT3G50620, GENE-AXX17_AT5G08560, GENE-AXX17_AT5G63130, GENE-AXX17_AT5G42030, GENE-AXX17_AT5G63160, GENE-AXX17_AT5G58040, GENE-AXX17_AT5G63140, GENE-AXX17_AT5G63170
6. kaempferol + NADPH + H+ + dioxygen => quercetin + NADP+ + H2O (EC 1.14.13.21; RXN-12510)
   no enzyme is linked to this step in the database
7. (+)-taxifolin + 2-oxoglutarate + dioxygen => quercetin + succinate + CO2 + H2O (EC 1.14.20.6; RXN-527)
   enzyme: Flavonol synthase, encoded by GENE-AXX17_AT5G46540, GENE-AXX17_AT3G50620, GENE-AXX17_AT5G08560, GENE-AXX17_AT5G63130, GENE-AXX17_AT5G42030, GENE-AXX17_AT5G63160, GENE-AXX17_AT5G58040, GENE-AXX17_AT5G63140, GENE-AXX17_AT5G63170
   follows step 1

Genes (14): GENE-AXX17_AT3G56180, GENE-AXX17_AT1G00220, GENE-AXX17_AT2G44340, GENE-AXX17_ATUG02750, GENE-AXX17_AT5G07750, GENE-AXX17_AT5G46540, GENE-AXX17_AT3G50620, GENE-AXX17_AT5G08560, GENE-AXX17_AT5G63130, GENE-AXX17_AT5G42030, GENE-AXX17_AT5G63160, GENE-AXX17_AT5G58040, GENE-AXX17_AT5G63140, GENE-AXX17_AT5G63170

Identifier: PWY-3101
Pathway class: Flavonol Biosynthesis
Linked pathways: (+)-dihydrokaempferol -> syringetin biosynthesis -> flavonoid biosynthesis
Evidence in the reference record: experimental
References: PMID 20357139

Summary (from the reference record of this pathway):
3 major flavonoids have been described from leaves of greenhouse grown Arabidopsis (ecotype Ws): (1) kaempferol-3-O-gentiobioside-7-rhamnoside, (2) kampferol 3-O-β-D-glucopyranoside-7-O-α-L-rhamnopyranoside and (3) kaempferol 3-O-α-L-rhamnopyranoside-7-O-α-L-rhmnopyranoside. The exact sequence of reactions is not known; here, one of the possibilities is given [PMID 10514319]. In seeds, quercetin is the primary flavonol and kaempferol is the main flavonol in whole flowers, discussed in [PMID 9112784].
